A KEGG organism pathway
Organism: Pragia fontium (Prokaryotes > Bacteria > Enterobacteria > Pragia)
The steps and any description are KEGG's general ones. This genome's genes are matched to them by orthology.

## Reactions
3-Oxopropanoate => Acetyl-CoA. 3-Oxopropanoate + CoA + NAD+ <=> Acetyl-CoA + CO2 + NADH + H+ (R00705, EC 1.2.1.18, 1.2.1.27). Catalysed by malonate-semialdehyde dehydrogenase (acetylating) / methylmalonate-semialdehyde dehydrogenase: QQ39_01180.
3-Oxopropanoate => Acetyl-CoA. 3-Oxopropanoate + CoA + NADP+ <=> Acetyl-CoA + CO2 + NADPH + H+ (R00706, EC 1.2.1.18). Catalysed by malonate-semialdehyde dehydrogenase (acetylating) / methylmalonate-semialdehyde dehydrogenase: QQ39_01180.
(Z)-But-2-ene-1,2,3-tricarboxylate <=> (2S,3R)-3-Hydroxybutane-1,2,3-tricarboxylate. (2S,3R)-3-Hydroxybutane-1,2,3-tricarboxylate <=> (Z)-But-2-ene-1,2,3-tricarboxylate + H2O (R04425, EC 4.2.1.99). Catalysed by aconitate hydratase 2 / 2-methylisocitrate dehydratase: QQ39_04625.
Propanoyl-CoA <=> Propionyladenylate. Propionyladenylate + CoA <=> AMP + Propanoyl-CoA (R00926, EC 6.2.1.1). Catalysed by acetyl-CoA synthetase: QQ39_16580.
Propionyladenylate <=> Propanoate. ATP + Propanoate <=> Diphosphate + Propionyladenylate (R01354, EC 6.2.1.1). Catalysed by acetyl-CoA synthetase: QQ39_16580.
Propanoyl phosphate <=> Propanoyl-CoA. Propanoyl-CoA + Orthophosphate <=> Propanoyl phosphate + CoA (R00921, EC 2.3.1.8). Catalysed by phosphate acetyltransferase: QQ39_12185; putative phosphotransacetylase: QQ39_10960.
2-Oxobutanoate <=> Propanoyl-CoA. 2-Oxobutanoate + CoA <=> Propanoyl-CoA + Formate (R06987, EC 2.3.1.54). Catalysed by formate C-acetyltransferase: QQ39_11455.
Enzyme N6-(dihydrolipoyl)lysine => Enzyme N6-(lipoyl)lysine. Enzyme N6-(dihydrolipoyl)lysine + NAD+ <=> Enzyme N6-(lipoyl)lysine + NADH + H+ (R07618, EC 1.8.1.4). Catalysed by dihydrolipoyl dehydrogenase: QQ39_16700, QQ39_04600.
Propanoate <=> Propanoyl-CoA. Acetyl-CoA + Propanoate <=> Acetate + Propanoyl-CoA (R00928, EC 2.8.3.1). Catalysed by propionate CoA-transferase: QQ39_01780.
Propanoate <=> Propanoyl phosphate. ATP + Propanoate <=> ADP + Propanoyl phosphate (R01353, EC 2.7.2.1). Catalysed by acetate kinase: QQ39_12180.
Propenoyl-CoA => Propanoyl-CoA. Propanoyl-CoA + NADP+ <=> Propenoyl-CoA + NADPH + H+ (R00919, EC 1.3.1.-). Catalysed by acrylyl-CoA reductase (NADPH): QQ39_09590.
Acetyl-CoA => Malonyl-CoA. ATP + Acetyl-CoA + HCO3- <=> ADP + Orthophosphate + Malonyl-CoA (R00742, EC 6.4.1.2). Catalysed by acetyl-CoA carboxylase, biotin carboxylase subunit: QQ39_15530; acetyl-CoA carboxylase carboxyl transferase subunit alpha: QQ39_13955; acetyl-CoA carboxylase carboxyl transferase subunit beta: QQ39_12230; acetyl-CoA carboxylase biotin carboxyl carrier protein: QQ39_15525.
(S)-Methylmalonate semialdehyde => Propanoyl-CoA. (S)-Methylmalonate semialdehyde + CoA + NAD+ <=> Propanoyl-CoA + CO2 + NADH + H+ (R00935, EC 1.2.1.27). Catalysed by malonate-semialdehyde dehydrogenase (acetylating) / methylmalonate-semialdehyde dehydrogenase: QQ39_01180.
Succinate <=> Succinyl-CoA. ATP + Succinate + CoA <=> ADP + Orthophosphate + Succinyl-CoA (R00405, EC 6.2.1.5). Catalysed by succinyl-CoA synthetase alpha subunit: QQ39_07340; succinyl-CoA synthetase beta subunit: sucC (QQ39_07335).
Glycerone phosphate => Methylglyoxal. Glycerone phosphate <=> Methylglyoxal + Orthophosphate (R01016, EC 4.2.3.3). Catalysed by methylglyoxal synthase: QQ39_11035.
Methylglyoxal => Hydroxyacetone. Methylglyoxal + NADPH + H+ <=> Hydroxyacetone + NADP+ (R02528, EC 1.1.1.-). Catalysed by NADP-dependent alcohol dehydrogenase: QQ39_11690, QQ39_10795.
(S)-Lactate <=> Lactoyl-CoA. Lactoyl-CoA + Propanoate <=> (S)-Lactate + Propanoyl-CoA (R01449, EC 2.8.3.1). Catalysed by propionate CoA-transferase: QQ39_01780.

Name of this pathway: Propanoate metabolism - Pragia fontium
KEGG pathway pfq00640
Class: Metabolism > Carbohydrate metabolism
